NAD biosynthesis in cyanobacterium endosymbiont of Braarudosphaera bigelowii

Genome GCF_020885515.1 (Cyanobacteriota); 3 of 9 orthologous groups present.

- NadD, Nicotinate mononucleotide adenylyltransferase (COG1057; EC 2.7.7.18): LPC16_RS00215 (WP_229637310.1, 188 aa)
- NadE, NAD+ synthase (COG0171; EC 6.3.1.5): LPC16_RS00220 (WP_229637311.1, 562 aa)
- PncC, Nicotinamide mononucleotide deamidase (COG1546; EC 3.5.1.42): LPC16_RS04670 (WP_229636983.1, 294 aa)
Not found in this genome: NadB (COG0029), NadA (COG0379), NadC (COG0157), PncB (COG1488), NadR (COG1056), NadR3 (COG3172)
